Carnitine biosynthesis in Komagataella phaffii CBS 7435

Class: Amine and polyamine biosynthesis. Proteins placed by automatic annotation (unreviewed entries).

Member: trimethyllysine dioxygenase (EC 1.14.11.8). Genes: TML1 (PP7435_Chr1-0437, A0A1G4KP69)
  N(6),N(6),N(6)-trimethyl-L-lysine + 2-oxoglutarate + O2 = (3S)-3-hydroxy-N(6),N(6),N(6)-trimethyl-L-lysine + succinate + CO2 [RHEA:14181]
